KBase model GCF_000520015.2: beta-Alanine metabolism
Organism: Chania multitudinisentens RB-25
6 reactions and 10 genes.
The model file names no subsystems; reactions are grouped by the subsystem or pathway that their identifiers have in BiGG, VMH, KEGG or MetaCyc, so a group may be only a fragment of its pathway.

1. 3-Oxopropanoate:NAD+ oxidoreductase (decarboxylating, CoA-acetylating), EC 1.2.1.18, 1.2.1.27
   NAD + CoA + 3-Oxopropanoate ⇌ NADH + CO2 + Acetyl-CoA  (cytosol)
   Genes: Z042_RS05410

2. L-Alanine:3-oxopropanoate aminotransferase, EC 2.6.1.18
   L-Alanine + 3-Oxopropanoate ⇌ Pyruvate + beta-Alanine  (cytosol)
   Genes: Z042_RS07200

3. 3-aminopropanal:NAD+ oxidoreductase, EC 1.2.1.-, 1.2.1.19, 1.2.1.3
   NADH + 2 H+ + beta-Alanine ⇌ H2O + NAD + 3-Aminopropanal  (cytosol)
   Genes: Z042_RS08945 and Z042_RS03705 and Z042_RS07190

4. (R)-Pantoate:beta-alanine ligase (AMP-forming), EC 6.3.2.1
   ATP + beta-Alanine + Pantoate → PPi + AMP + 2 H+ + PAN  (cytosol)
   Genes: Z042_RS08765

5. 3-Hydroxypropionyl-CoA hydro-lyase, EC 4.2.1.116, 4.2.1.17
   3-Hydroxypropanoyl-CoA ⇌ H2O + Acrylyl-CoA  (cytosol)
   Genes: Z042_RS02630 and Z042_RS23230 and Z042_RS12025

6. L-aspartate 1-carboxy-lyase (beta-alanine-forming), EC 4.1.1.11, 4.1.1.15
   L-Aspartate + H+ → CO2 + beta-Alanine  (cytosol)
   Genes: Z042_RS08760

Genes: Z042_RS05410, Z042_RS07200, Z042_RS02630, Z042_RS23230, Z042_RS12025, Z042_RS08760, Z042_RS08945, Z042_RS03705, Z042_RS07190, Z042_RS08765